MapMan bin: External stimuli response > carbon dioxide > sensing and signalling
Species: Marchantia polymorpha
Database: MapMan bin assignment (PLAZA 5.0)
Identifier: 26.2.1
Parent bin: External stimuli response > carbon dioxide
Child terms with annotated genes: External stimuli response > carbon dioxide > sensing and signalling > bicarbonate signal transducer (RHC1) (1)

External stimuli response > carbon dioxide > sensing and signalling > bicarbonate signal transducer (RHC1) (1):
- Mapoly0072s0081
